# Cell cycle organisation > germline development > embryogenesis > regulatory factor (GCD1)

Organism: Asparagus officinalis
Source: MapMan bin assignment (PLAZA 5.0)

Genes assigned to this bin (1):
- evm.TU.AsparagusV1_05.1465.V1.1

Identifier: 13.7.4.3
Parent bin: Cell cycle organisation > germline development > embryogenesis
